Organism: Zoysia japonica ssp. nagirizaki
Source: MapMan bin assignment (PLAZA 5.0)

Genes assigned to this bin (5):
Zjn_sc00001.1.g04250.1.am.mkhc, Zjn_sc00002.1.g14160.1.am.mk, Zjn_sc00022.1.g01970.1.am.mk, Zjn_sc00044.1.g01270.1.sm.mk, Zjn_sc00103.1.g00650.1.am.mk

MapMan bin: Protein translocation > mitochondrion > inner mitochondrion membrane TIM translocation system > component Tim17
Identifier: 23.2.3.4
Parent bin: Protein translocation > mitochondrion > inner mitochondrion membrane TIM translocation system
